Fatty acid degradation - Bartonella harrusi
KEGG pathway bhar00071
Organism: Bartonella harrusi (Prokaryotes > Bacteria > Alphaproteobacteria > Bartonella)
Projected from a reference pathway through KEGG orthologs, so not all of it need apply to this organism.
Only part of this genome's gene assignments is listed here.
Class: Metabolism > Lipid metabolism

Reactions
* Primary alcohol <=> Aldehyde. Primary alcohol + NAD+ <=> Aldehyde + NADH + H+ (R00623, EC 1.1.1.1). Catalysed by alcohol dehydrogenase: NMK50_03930.
* Aldehyde <=> Fatty acid. Aldehyde + NAD+ + H2O <=> Fatty acid + NADH + H+ (R00631, EC 1.2.1.3). Catalysed by aldehyde dehydrogenase (NAD+): NMK50_01650.
